Methylglyoxal Metabolism in Loktanella cinnabarina LL 001
Subsystem of EMBL GEMs Loktanella cinnabarina LL 001, a genome-scale metabolic model of Loktanella cinnabarina LL 001. It holds 5 reactions and 6 genes.
The model file names no subsystems; reactions are grouped by the subsystem or pathway that their identifiers have in BiGG, VMH, KEGG or MetaCyc, so a group may be only a fragment of its pathway.

reaction | equation | compartment | EC | gene rule | PMID
MGSA: Methylglyoxal synthase | Dihydroxyacetone phosphate -> Methylglyoxal + Phosphate | cytosol | 4.2.3.3 | WP_021695178.1 (can also be spontaneous) | -
ALR2: Aldose reductase (methylglyoxal) | H+ + Methylglyoxal + NADPH -> Acetol + NADP+ | cytosol | 1.1.1.- | WP_021693400.1 or WP_021693943.1 or WP_021695169.1 | -
LALDO2x: D-Lactaldehyde:NAD+ 1-oxidoreductase | H+ + Methylglyoxal + NADH -> D-Lactaldehyde + NAD+ | cytosol | 1.1.1.79 | - | -
LGTHL: Lactoylglutathione lyase | Reduced glutathione + Methylglyoxal -> (R)-S-Lactoylglutathione | cytosol | 4.4.1.5 | WP_021692135.1 | -
GLYOX: Hydroxyacylglutathione hydrolase | H2O + (R)-S-Lactoylglutathione -> Reduced glutathione + H+ + D-Lactate | cytosol | 3.1.2.6 | WP_021692675.1 | -